ABC transporters - Thermotomaculum hydrothermale
KEGG pathway thyd02010
Organism: Thermotomaculum hydrothermale (Prokaryotes > Bacteria > Acidobacteriota > Thermotomaculum)
The steps and any description are KEGG's general ones. This genome's genes are matched to them by orthology.
Class: Environmental Information Processing > Membrane transport

The ATP-binding cassette (ABC) transporters form one of the largest known protein families, and are widespread in bacteria, archaea, and eukaryotes. They couple ATP hydrolysis to active transport of a wide variety of substrates such as ions, sugars, lipids, sterols, peptides, proteins, and drugs. The structure of a prokaryotic ABC transporter usually consists of three components; typically two integral membrane proteins each having six transmembrane segments, two peripheral proteins that bind and hydrolyze ATP, and a periplasmic (or lipoprotein) substrate-binding protein. Many of the genes for the three components form operons as in fact observed in many bacterial and archaeal genomes. On the other hand, in a typical eukaryotic ABC transporter, the membrane spanning protein and the ATP-binding protein are fused, forming a multi-domain protein with the membrane-spanning domain (MSD) and the nucleotide-binding domain (NBD).

## Interactions and regulation (reference wiring, genes placed by orthology)
  Key: -> activation, -| inhibition, => induced expression, =| repressed expression, --- binding, -+- dissociation, ..> indirect effect, -/- lost interaction, ... state change.
  Sodium cation is linked to the complex of natA + natB (relation type not given)
  Lipoprotein is linked to the complex of lolD + lolC (relation type not given)
  Lipopolysaccharide is linked to the complex of lptB + lptG (relation type not given)
  L-Valine/L-Leucine/L-Isoleucine is linked to livK (relation type not given)
  Phospholipid is linked to the complex of mlaF + mlaE + mlaD (relation type not given)
  Zinc cation is linked to the complex of znuC + znuB + znuA (relation type not given)

## Genes
  mlaD (TTHT_0829): phospholipid/cholesterol/gamma-HCH transport system substrate-binding protein [K02067]
  mlaE (TTHT_0831): phospholipid/cholesterol/gamma-HCH transport system permease protein [K02066]
  mlaF (TTHT_0830): phospholipid/cholesterol/gamma-HCH transport system ATP-binding protein [K02065]
  livK (TTHT_1247): branched-chain amino acid transport system substrate-binding protein [K01999]
  znuA (TTHT_1013): zinc transport system substrate-binding protein [K09815]
  znuB (TTHT_1015): zinc transport system permease protein [K09816]
  znuC (TTHT_1014): zinc transport system ATP-binding protein [K09817; EC 7.2.2.20]
  natB (TTHT_1042): sodium transport system permease protein [K09696]
  natA (TTHT_1041): sodium transport system ATP-binding protein [K09697; EC 7.2.2.4]
  lolC (TTHT_0562): lipoprotein-releasing system permease protein [K09808]
  lolD (TTHT_0563): lipoprotein-releasing system ATP-binding protein [K09810; EC 7.6.2.-]
  lptG (TTHT_0931): lipopolysaccharide export system permease protein [K07091, K11720]
  lptB (TTHT_0734): lipopolysaccharide export system ATP-binding protein [K06861; EC 7.5.2.5]
  ftsX (TTHT_2241): cell division transport system permease protein [K09811]
  ftsE (TTHT_2240): cell division transport system ATP-binding protein [K09812]
  msbA (TTHT_1148): ATP-binding cassette, subfamily B, bacterial MsbA [K11085; EC 7.5.2.6]

## Compounds on the reference map, across all species
Orthophosphate; L-Glutamate; D-Glucose; Heme; Manganese; Glycine; Zinc cation; L-Alanine; L-Lysine; L-Aspartate; Glutathione; Sulfate; L-Arginine; L-Glutamine; L-Serine; Copper; L-Ornithine; L-Phenylalanine; Urea; Nitrite; Sucrose; sn-Glycerol 3-phosphate; D-Fructose; Oligopeptide; Dipeptide; Choline; Glycerol; Biotin; D-Ribose; L-Leucine; Putrescine; L-Histidine; myo-Inositol; N-Acetyl-D-glucosamine; L-Proline; L-Amino acid; D-Mannose; Cobalt ion; D-Xylose; L-Valine; Cellobiose; L-Threonine; Maltose; Adenosine; Lactose; Nitrate; Taurine; Riboflavin; L-Arabinose; HCO3-; Nickel; Inosine; Uridine; Spermidine; Thiosulfate; Deoxyguanosine; D-Galacturonate; Lipopolysaccharide; Thiamine; Xylitol; Guanosine; Mannitol; L-Isoleucine; 5-Aminolevulinate; Pectate; Cytidine; Carnitine; L-Cystine; Raffinose; Erythritol; Deoxyuridine; Deoxyadenosine; Betaine; D-Sorbitol; D-Methionine; Phospholipid; Deoxycytidine; Choline sulfate; Cyclomaltodextrin; alpha,alpha-Trehalose; Orthophosphoric monoester; Hydroxyproline; Inositol 1-phosphate; 4-Trimethylammoniobutanoate; 4-Amino-5-hydroxymethyl-2-methylpyrimidine; Sodium cation; Cyanate; D-Allose; Phthalate; Xylobiose; Bacitracin; Chitobiose; Nopaline; D-Rhamnose; Xanthosine; Lipoprotein; Maltotriose; Maltodextrin; Oleandomycin; Isomaltotriose; Digalacturonate; 2-Aminoethylphosphonate; Galactose oligosaccharide; Methyl beta-D-galactoside; (E)-4-(Trimethylammonio)but-2-enoate; Octopine; Ciprofloxacin; Melibiose; Deoxyinosine; Vitamin B12; Fe(III)hydroxamate; Fe(III)dicitrate; Fe-enterobactin; Molybdate; Norfloxacin; Capsular polysaccharide; Lipo-oligosaccharide; Teichoic acid; Hemine; Sparfloxacin; Moxifloxacin; Polymyxin B; Colistin sulfate; Fe2+; Fe3+; Alkanesulfonate; Coelichelin; AI-2; Mannopine; Nickel(2+); N-Formyl-4-amino-5-aminomethyl-2-methylpyrimidine; alpha-1,5-L-Arabinobiose; alpha-1,5-L-Arabinotriose; alpha-1,5-L-Arabinotetraose; Aldotetraouronic acid; Tungstate; D-Galactofuranose; S-Methyl-L-cysteine; Maltotetraose
